L-arginine degradation via ADI pathway in Nonomuraea mesophila

Class: Amino-acid degradation. Proteins placed by automatic annotation (unreviewed entries).

Sub-pathway: carbamoyl phosphate from L-arginine
Step 1 of 2: arginine deiminase (EC 3.5.3.6). Genes: arcA (E1295_01150, A0A4R5FX79), arcA (E1295_22815, A0A4V2ZA64)
  L-arginine + H2O = L-citrulline + NH4(+) [RHEA:19597]
